Phospholipid metabolism in Hyphomicrobium facile

Class: Lipid metabolism. Proteins placed by automatic annotation (unreviewed entries).

Member: acyl phosphate:glycerol-3-phosphate acyltransferase (EC 2.3.1.275). Genes: plsY (SAMN04488557_0977, A0A1I7N142)
  an acyl phosphate + sn-glycerol 3-phosphate = a 1-acyl-sn-glycero-3-phosphate + phosphate [RHEA:34075]
Member: phosphate acyltransferase (EC 2.3.1.274). Genes: plsX (SAMN04488557_1792, A0A1I7NE80)
  a fatty acyl-[ACP] + phosphate = an acyl phosphate + holo-[ACP] [RHEA:42292]
